Adenosylcobalamin biosynthesis in Acinetobacter gerneri DSM 14967 = CIP 107464 = MTCC 9824

Class: Cofactor biosynthesis. Proteins placed by automatic annotation (unreviewed entries).

Sub-pathway: adenosylcobalamin from cob(II)yrinate a,c-diamide
Step 2 of 7: corrinoid adenosyltransferase (EC 2.5.1.17). Genes: F960_03458 (N8ZK08)
  2 cob(II)yrinate a,c diamide + reduced [electron-transfer flavoprotein] + 2 ATP = 2 adenosylcob(III)yrinate a,c-diamide + 2 triphosphate + oxidized [electron-transfer flavoprotein] + 3 H(+) [RHEA:11528]
  2 cob(II)alamin + reduced [electron-transfer flavoprotein] + 2 ATP = 2 adenosylcob(III)alamin + 2 triphosphate + oxidized [electron-transfer flavoprotein] + 3 H(+) [RHEA:28671]
Step 5 of 7: adenosylcobinamide-phosphate guanylyltransferase (EC 2.7.7.62); adenosylcobinamide kinase (EC 2.7.1.156). Genes: F960_02789 (N8Y8K2)
  adenosylcob(III)inamide phosphate + GTP + H(+) = adenosylcob(III)inamide-GDP + diphosphate [RHEA:22712]
  adenosylcob(III)inamide + ATP = adenosylcob(III)inamide phosphate + ADP + H(+) [RHEA:15769]
  adenosylcob(III)inamide + GTP = adenosylcob(III)inamide phosphate + GDP + H(+) [RHEA:15765]
Step 7 of 7: adenosylcobinamide-GDP ribazoletransferase (EC 2.7.8.26). Genes: cobS (F960_02786, N8ZH63)
  alpha-ribazole 5'-phosphate + adenosylcob(III)inamide-GDP = adenosylcob(III)alamin 5'-phosphate + GMP + H(+) [RHEA:23560]
  alpha-ribazole + adenosylcob(III)inamide-GDP = adenosylcob(III)alamin + GMP + H(+) [RHEA:16049]

Sub-pathway: precorrin-2 from uroporphyrinogen III
Step 1 of 1: uroporphyrinogen-III C-methyltransferase (EC 2.1.1.107); precorrin-2 dehydrogenase (EC 1.3.1.76); sirohydrochlorin ferrochelatase (EC 4.99.1.4). Genes: cysG (F960_00706, N8YEM4)
  uroporphyrinogen III + 2 S-adenosyl-L-methionine = precorrin-2 + 2 S-adenosyl-L-homocysteine + H(+) [RHEA:32459]
  precorrin-2 + NAD(+) = sirohydrochlorin + NADH + 2 H(+) [RHEA:15613]
  siroheme + 2 H(+) = sirohydrochlorin + Fe(2+) [RHEA:24360]
